Organism: Penicillium ucsense. Proteins placed by automatic annotation (unreviewed entries).

Other members. Genes: PECM_000109 (A0A8J8WDN1)

Pathway: S-adenosylmethioninamine biosynthesis (amine and polyamine biosynthesis) in Penicillium ucsense.
